Organism: Williopsis jadinii. Proteins placed by automatic annotation (unreviewed entries).

Other members. Genes: CYBJADRAFT_176323 (A0A1E4SA32)

Pathway: 7,8-dihydroneopterin triphosphate biosynthesis (cofactor biosynthesis) in Williopsis jadinii.
